# Aminoacyl-tRNA biosynthesis - Bilophila wadsworthia
KEGG pathway bws00970
Organism: Bilophila wadsworthia (Prokaryotes > Bacteria > Thermodesulfobacteriota > Bilophila)
Derived from the reference map by orthology, which does not show that the pathway is active here.
Only part of this genome's gene assignments is listed here.
Class: Genetic Information Processing > Translation

## Reactions
  L-Arginine => L-Arginyl-tRNA(Arg). ATP + L-Arginine + tRNA(Arg) <=> AMP + Diphosphate + L-Arginyl-tRNA(Arg) (R03646, EC 6.1.1.19). Catalysed by arginyl-tRNA synthetase: WCP94_003201.
  L-Asparagine => L-Asparaginyl-tRNA(Asn). ATP + L-Asparagine + tRNA(Asn) <=> AMP + Diphosphate + L-Asparaginyl-tRNA(Asn) (R03648, EC 6.1.1.22). Catalysed by asparaginyl-tRNA synthetase: WCP94_001435.
  L-Asparaginyl-tRNA(Asn) => L-Aspartyl-tRNA(Asn). L-Asparaginyl-tRNA(Asn) + L-Glutamate + Orthophosphate + ADP <=> L-Aspartyl-tRNA(Asn) + L-Glutamine + ATP + H2O (R04212, EC 6.3.5.6). Catalysed by aspartyl-tRNA(Asn)/glutamyl-tRNA(Gln) amidotransferase subunit A: WCP94_001638; aspartyl-tRNA(Asn)/glutamyl-tRNA(Gln) amidotransferase subunit B: WCP94_000865.
  L-Cysteine => L-Cysteinyl-tRNA(Cys). ATP + L-Cysteine + tRNA(Cys) <=> AMP + Diphosphate + L-Cysteinyl-tRNA(Cys) (R03650, EC 6.1.1.16). Catalysed by cysteinyl-tRNA synthetase: WCP94_001974.
  L-Glutamine => Glutaminyl-tRNA. ATP + L-Glutamine + tRNA(Gln) <=> AMP + Diphosphate + Glutaminyl-tRNA (R03652, EC 6.1.1.18). Catalysed by glutaminyl-tRNA synthetase: WCP94_002840.
  Glutaminyl-tRNA => L-Glutamyl-tRNA(Gln). Glutaminyl-tRNA + L-Glutamate + Orthophosphate + ADP <=> L-Glutamyl-tRNA(Gln) + L-Glutamine + ATP + H2O (R03905, EC 6.3.5.7). Catalysed by aspartyl-tRNA(Asn)/glutamyl-tRNA(Gln) amidotransferase subunit A: WCP94_001638; aspartyl-tRNA(Asn)/glutamyl-tRNA(Gln) amidotransferase subunit B: WCP94_000865.
  Glycine => Glycyl-tRNA(Gly). ATP + Glycine + tRNA(Gly) <=> AMP + Diphosphate + Glycyl-tRNA(Gly) (R03654, EC 6.1.1.14). Catalysed by glycyl-tRNA synthetase alpha chain: WCP94_003551.
  L-Phenylalanine => L-Phenylalanyl-tRNA(Phe). ATP + L-Phenylalanine + tRNA(Phe) <=> AMP + Diphosphate + L-Phenylalanyl-tRNA(Phe) (R03660, EC 6.1.1.20). Catalysed by phenylalanyl-tRNA synthetase beta chain: WCP94_004245.

## Other genes on the map
  WCP94_004616: tRNA-Arg [K14219]
  WCP94_004595: tRNA-Ile [K14227]
